Organism: Vallitalea guaymasensis. Proteins placed by automatic annotation (unreviewed entries).

Member. Genes: hypF (HYG85_21570, A0A8J8SEV1)
  C-terminal L-cysteinyl-[HypE protein] + carbamoyl phosphate + ATP + H2O = C-terminal S-carboxamide-L-cysteinyl-[HypE protein] + AMP + phosphate + diphosphate + H(+) [RHEA:55636]

Pathway: [NiFe] hydrogenase maturation (protein modification) in Vallitalea guaymasensis.
